Fatty acid degradation in Methanosaeta harundinacea (strain 6Ac)
Subsystem of Path2Models BMID000000142829, a genome-scale metabolic model of Methanosaeta harundinacea (strain 6Ac). It holds 2 reactions and 1 gene.
The model assigns no subsystems; reactions are grouped by the KEGG pathway of their KEGG reaction, so a group may be only a fragment of its pathway. Arrows are two-way because the pipeline did not curate directions.

1. butanoyl-CoA:acetyl-CoA C-butanoyltransferase, EC 2.3.1.155, 2.3.1.16, 2.3.1.9
   CoA + 3-oxohexanoyl-CoA <=> acetyl-CoA(4-) + butanoyl-CoA  (intracellular)
   Genes: MHAR_RS10630

2. Acetyl-CoA:acetyl-CoA C-acetyltransferase, EC 2.3.1.16, 2.3.1.9
   CoA + acetoacetyl-CoA(4-) <=> 2 acetyl-CoA(4-)  (intracellular)
   Genes: MHAR_RS10630